Lipopolysaccharide Biosynthesis / Recycling in Mesomycoplasma dispar
Subsystem of KBase model GCF_000941075.1, a genome-scale metabolic model of Mesomycoplasma dispar. It holds 10 reactions.
The model file names no subsystems; reactions are grouped by the subsystem or pathway that their identifiers have in BiGG, VMH, KEGG or MetaCyc, so a group may be only a fragment of its pathway.

1. LPS heptose kinase I (LPS core synthesis) (rxn08708_c0)
   ATP + heptosyl-heptosyl-kdo2-lipidA -> ADP + 4 H+ + phospho-heptosyl-heptosyl-kdo2-lipidA  (cytosol)

2. heptosyltransferase III (LPS core synthesis) (rxn08712_c0)
   ADP-L-glycero-D-manno-heptose + phospho-heptosyl-heptosyl-kdo2-lipidA -> ADP + heptosyl-phospho-heptosyl-heptosyl-kdo2-lipidA  (cytosol)

3. LPS heptose kinase II (LPS core synthesis) (rxn08709_c0)
   ATP + heptosyl-phospho-heptosyl-heptosyl-kdo2-lipidA -> ADP + H+ + phospho-heptosyl-phospho-heptosyl-heptosyl-kdo2-lipidA  (cytosol)

4. 3-deoxy-D-manno-octulosonic acid transferase III (LPS core biosynthesis) (rxn08954_c0)
   CMP-KDO + phospho-heptosyl-phospho-heptosyl-heptosyl-kdo2-lipidA -> CMP + H+ + kdo-phospho-heptosyl-phospho-heptosyl-heptosyl-kdo2-lipidA  (cytosol)

5. rhamnosyltransferase I (LPS core biosynthesis) (rxn09225_c0)
   4 H+ + dTDP-rhamnose + kdo-phospho-heptosyl-phospho-heptosyl-heptosyl-kdo2-lipidA -> dTDP + inner core oligosaccharide lipid A  (cytosol)

6. glucosyltransferase I (LPS core synthesis) (rxn08618_c0)
   UDP-glucose + inner core oligosaccharide lipid A -> UDP + 4 H+ + glucosyl-inner core oligosaccharide lipid A  (cytosol)

7. galactosyltransferase I (LPS core synthesis) (rxn08583_c0)
   UDP-glucose + glucosyl-inner core oligosaccharide lipid A -> UDP + galactosyl-glucosyl-inner core oligosaccharide lipid A  (cytosol)

8. glucosyltransferase II (LPS core synthesis) (rxn08619_c0)
   UDP-glucose + galactosyl-glucosyl-inner core oligosaccharide lipid A -> UDP + glucosyl-galactosyl-glucosyl-inner core oligosaccharide lipid A  (cytosol)

9. glucosyltransferase III (LPS core synthesis) (rxn08620_c0)
   UDP-glucose + glucosyl-galactosyl-glucosyl-inner core oligosaccharide lipid A -> UDP + glucosyl-glucosyl-galactosyl-glucosyl-inner core oligosaccharide lipid A  (cytosol)

10. heptosyltransferase IV (LPS core synthesis) (rxn08713_c0)
   ADP-L-glycero-D-manno-heptose + glucosyl-glucosyl-galactosyl-glucosyl-inner core oligosaccharide lipid A -> ADP + core oligosaccharide lipid A  (cytosol)